Vancomycin resistance - Sporomusa acidovorans
KEGG pathway sacv01502
Organism: Sporomusa acidovorans (Prokaryotes > Bacteria > other Bacillota > Sporomusa)
Genes are placed on KEGG's reference pathway by orthology. The organism may not use every step.
Only part of this genome's gene assignments is listed here.
Class: Human Diseases > Drug resistance: antimicrobial

Genes:
- mraY (SPACI_021160): phospho-N-acetylmuramoyl-pentapeptide-transferase [K01000; EC 2.7.8.13]
- alr1 (SPACI_000830): alanine racemase [K01775; EC 5.1.1.1]
- ddlB (SPACI_021220): D-alanine-D-alanine ligase [K01921; EC 6.3.2.4]
- murF (SPACI_021150): UDP-N-acetylmuramoyl-tripeptide--D-alanyl-D-alanine ligase [K01929; EC 6.3.2.10]
- murG (SPACI_021190): UDP-N-acetylglucosamine--N-acetylmuramyl-(pentapeptide) pyrophosphoryl-undecaprenol N-acetylglucosamine transferase [K02563; EC 2.4.1.227]
